A KEGG organism pathway
Organism: Microbacterium galbinum (Prokaryotes > Bacteria > Actinomycetota > Microbacterium)
Derived from the reference map by orthology, which does not show that the pathway is active here.
Only part of this genome's gene assignments is listed here.

## Reaction sequence 1
1. 5-Phospho-alpha-D-ribose 1-diphosphate + L-Glutamine => 5-Phosphoribosylamine. 5-Phosphoribosylamine + Diphosphate + L-Glutamate <=> L-Glutamine + 5-Phospho-alpha-D-ribose 1-diphosphate + H2O (R01072, EC 2.4.2.14). Catalysed by amidophosphoribosyltransferase: purF (KV396_08685).
2. 5-Phosphoribosylamine => 5'-Phosphoribosylglycinamide. ATP + 5-Phosphoribosylamine + Glycine <=> ADP + Orthophosphate + 5'-Phosphoribosylglycinamide (R04144, EC 6.3.4.13). Catalysed by phosphoribosylamine---glycine ligase: purD (KV396_08630).
3. 5'-Phosphoribosylglycinamide => 5'-Phosphoribosyl-N-formylglycinamide. 10-Formyltetrahydrofolate + 5'-Phosphoribosylglycinamide <=> Tetrahydrofolate + 5'-Phosphoribosyl-N-formylglycinamide (R04325, EC 2.1.2.2). Catalysed by phosphoribosylglycinamide formyltransferase 1: purN (KV396_11010).
4. 5'-Phosphoribosyl-N-formylglycinamide => 2-(Formamido)-N1-(5'-phosphoribosyl)acetamidine. ATP + 5'-Phosphoribosyl-N-formylglycinamide + L-Glutamine + H2O <=> ADP + Orthophosphate + 2-(Formamido)-N1-(5'-phosphoribosyl)acetamidine + L-Glutamate (R04463, EC 6.3.5.3). Catalysed by phosphoribosylformylglycinamidine synthase subunit PurS: purS (KV396_08525); phosphoribosylformylglycinamidine synthase subunit PurQ / glutaminase: purQ (KV396_08520); phosphoribosylformylglycinamidine synthase subunit PurL: purL (KV396_07530).
5. 2-(Formamido)-N1-(5'-phosphoribosyl)acetamidine => Aminoimidazole ribotide. ATP + 2-(Formamido)-N1-(5'-phosphoribosyl)acetamidine <=> ADP + Orthophosphate + Aminoimidazole ribotide (R04208, EC 6.3.3.1). Catalysed by phosphoribosylformylglycinamidine cyclo-ligase: purM (KV396_08680).
6. Aminoimidazole ribotide => 5-Carboxyamino-1-(5-phospho-D-ribosyl)imidazole. ATP + Aminoimidazole ribotide + HCO3- <=> ADP + Orthophosphate + 5-Carboxyamino-1-(5-phospho-D-ribosyl)imidazole (R07404, EC 6.3.4.18). Catalysed by 5-(carboxyamino)imidazole ribonucleotide synthase: KV396_12230.
7. 5-Carboxyamino-1-(5-phospho-D-ribosyl)imidazole <=> 1-(5-Phospho-D-ribosyl)-5-amino-4-imidazolecarboxylate (R07405, EC 5.4.99.18). Catalysed by 5-(carboxyamino)imidazole ribonucleotide mutase: purE (KV396_12235).
8. 1-(5-Phospho-D-ribosyl)-5-amino-4-imidazolecarboxylate <=> 1-(5'-Phosphoribosyl)-5-amino-4-(N-succinocarboxamide)-imidazole. ATP + 1-(5-Phospho-D-ribosyl)-5-amino-4-imidazolecarboxylate + L-Aspartate <=> ADP + Orthophosphate + 1-(5'-Phosphoribosyl)-5-amino-4-(N-succinocarboxamide)-imidazole (R04591, EC 6.3.2.6). Catalysed by phosphoribosylaminoimidazole-succinocarboxamide synthase: KV396_08580.
9. 1-(5'-Phosphoribosyl)-5-amino-4-(N-succinocarboxamide)-imidazole <=> 1-(5'-Phosphoribosyl)-5-amino-4-imidazolecarboxamide. 1-(5'-Phosphoribosyl)-5-amino-4-(N-succinocarboxamide)-imidazole <=> Fumarate + 1-(5'-Phosphoribosyl)-5-amino-4-imidazolecarboxamide (R04559, EC 4.3.2.2). Catalysed by adenylosuccinate lyase: purB (KV396_05815).
10. 1-(5'-Phosphoribosyl)-5-amino-4-imidazolecarboxamide => 1-(5'-Phosphoribosyl)-5-formamido-4-imidazolecarboxamide. 10-Formyltetrahydrofolate + 1-(5'-Phosphoribosyl)-5-amino-4-imidazolecarboxamide <=> Tetrahydrofolate + 1-(5'-Phosphoribosyl)-5-formamido-4-imidazolecarboxamide (R04560, EC 2.1.2.3). Catalysed by phosphoribosylaminoimidazolecarboxamide formyltransferase / IMP cyclohydrolase: purH (KV396_11015).
11. 1-(5'-Phosphoribosyl)-5-formamido-4-imidazolecarboxamide <=> IMP. IMP + H2O <=> 1-(5'-Phosphoribosyl)-5-formamido-4-imidazolecarboxamide (R01127, EC 3.5.4.10). Catalysed by phosphoribosylaminoimidazolecarboxamide formyltransferase / IMP cyclohydrolase: purH.

## Reaction sequence 2
1. IMP => Xanthosine 5'-phosphate. IMP + NAD+ + H2O <=> Xanthosine 5'-phosphate + NADH + H+ (R01130, EC 1.1.1.205). Catalysed by IMP dehydrogenase: guaB (KV396_10800), KV396_10845.
2. Xanthosine 5'-phosphate => GMP. ATP + Xanthosine 5'-phosphate + Ammonia <=> AMP + Diphosphate + GMP (R01230, EC 6.3.5.2). Catalysed by GMP synthase (glutamine-hydrolysing): KV396_03155, guaA (KV396_10900). Alternatively: ATP + Xanthosine 5'-phosphate + L-Glutamine + H2O <=> AMP + Diphosphate + GMP + L-Glutamate (R01231, EC 6.3.5.2). Catalysed by GMP synthase (glutamine-hydrolysing): KV396_03155, guaA.
3. GMP <=> GDP. ATP + GMP <=> ADP + GDP (R00332, EC 2.7.4.8). Catalysed by guanylate kinase: gmk (KV396_14635).
4. GDP <=> GTP. ATP + GDP <=> ADP + GTP (R00330, EC 2.7.4.6). Catalysed by nucleoside-diphosphate kinase: ndk (KV396_16295).

## Reaction sequence 3
1. IMP => N6-(1,2-Dicarboxyethyl)-AMP. GTP + IMP + L-Aspartate <=> GDP + Orthophosphate + N6-(1,2-Dicarboxyethyl)-AMP (R01135, EC 6.3.4.4). Catalysed by adenylosuccinate synthase: KV396_07160.
2. N6-(1,2-Dicarboxyethyl)-AMP => AMP. N6-(1,2-Dicarboxyethyl)-AMP <=> Fumarate + AMP (R01083, EC 4.3.2.2). Catalysed by adenylosuccinate lyase: purB.
3. AMP <=> ADP. ATP + AMP <=> 2 ADP (R00127, EC 2.7.4.3). Catalysed by adenylate kinase: KV396_02750.
4. ADP <=> ATP. ATP + NDP <=> ADP + Nucleoside triphosphate (R00331, EC 2.7.4.6). Catalysed by nucleoside-diphosphate kinase: ndk.

## Reaction sequence 4
1. ADP => dADP. dADP + Thioredoxin disulfide + H2O <=> Thioredoxin + ADP (R02017, EC 1.17.4.1). Catalysed by ribonucleoside-diphosphate reductase alpha chain: nrdE (KV396_01610); ribonucleoside-diphosphate reductase beta chain: nrdF (KV396_01605).
2. dADP <=> dATP. ATP + dADP <=> ADP + dATP (R01137, EC 2.7.4.6). Catalysed by nucleoside-diphosphate kinase: ndk.
3. New starting compound: GDP => dGDP. dGDP + Thioredoxin disulfide + H2O <=> GDP + Thioredoxin (R02019, EC 1.17.4.1). Catalysed by ribonucleoside-diphosphate reductase alpha chain: nrdE; ribonucleoside-diphosphate reductase beta chain: nrdF.
4. dGDP <=> dGTP. ATP + dGDP <=> ADP + dGTP (R01857, EC 2.7.4.6). Catalysed by nucleoside-diphosphate kinase: ndk.
5. New starting compound: CDP => dCDP. dCDP + Thioredoxin disulfide + H2O <=> Thioredoxin + CDP (R02024, EC 1.17.4.1). Catalysed by ribonucleoside-diphosphate reductase alpha chain: nrdE; ribonucleoside-diphosphate reductase beta chain: nrdF.
6. dCDP => dCTP. ATP + dCDP <=> ADP + dCTP (R02326, EC 2.7.4.6). Catalysed by nucleoside-diphosphate kinase: ndk.
7. New starting compound: UDP => dUDP. dUDP + Thioredoxin disulfide + H2O <=> Thioredoxin + UDP (R02018, EC 1.17.4.1). Catalysed by ribonucleoside-diphosphate reductase alpha chain: nrdE; ribonucleoside-diphosphate reductase beta chain: nrdF.
8. dUDP => dUTP. ATP + dUDP <=> ADP + dUTP (R02331, EC 2.7.4.6). Catalysed by nucleoside-diphosphate kinase: ndk.

## Reaction sequence 5 (genes listed for only part of it)
1. AMP => IMP. Reaction R00181.
2. IMP => Inosine. IMP + H2O <=> Inosine + Orthophosphate (R01126, EC 3.1.3.5). Catalysed by 5'-nucleotidase: KV396_04790.
3. From the substrate of step 1: AMP => Adenosine. AMP + H2O <=> Adenosine + Orthophosphate (R00183, EC 3.1.3.5). Catalysed by 5'-nucleotidase: KV396_04790.
4. Adenosine => Inosine. Adenosine + H2O <=> Inosine + Ammonia (R01560, EC 3.5.4.4). Catalysed by adenosine deaminase: KV396_01085.
5. Inosine <=> Hypoxanthine. Inosine + Orthophosphate <=> Hypoxanthine + alpha-D-Ribose 1-phosphate (R01863, EC 2.4.2.1). Catalysed by purine-nucleoside phosphorylase: KV396_01020; purine-nucleoside phosphorylase: deoD (KV396_08030).
6. Hypoxanthine => Xanthine. Reaction R01768 or R01769.
7. Xanthine => Urate. Reaction R02103 or R02107.

## Reaction sequence 6 (genes listed for only part of it)
1. GMP => Guanosine. GMP + H2O <=> Guanosine + Orthophosphate (R01227, EC 3.1.3.5). Catalysed by 5'-nucleotidase: KV396_04790.
2. Guanosine <=> Guanine. Guanosine + Orthophosphate <=> Guanine + alpha-D-Ribose 1-phosphate (R02147, EC 2.4.2.1). Catalysed by purine-nucleoside phosphorylase: KV396_01020; purine-nucleoside phosphorylase: deoD.
3. Guanine => Xanthine. Reaction R01676.
4. Xanthine => Urate. Reaction R02103 or R02107.

## Further reactions
- D-Ribose 5-phosphate => 5-Phospho-alpha-D-ribose 1-diphosphate. ATP + D-Ribose 5-phosphate <=> AMP + 5-Phospho-alpha-D-ribose 1-diphosphate (R01049, EC 2.7.6.1). Catalysed by ribose-phosphate pyrophosphokinase: KV396_01230.
- 1-(5'-Phosphoribosyl)-5-amino-4-imidazolecarboxamide <=> 5-Amino-4-imidazolecarboxyamide. 1-(5'-Phosphoribosyl)-5-amino-4-imidazolecarboxamide + Diphosphate <=> 5-Amino-4-imidazolecarboxyamide + 5-Phospho-alpha-D-ribose 1-diphosphate (R04378, EC 2.4.2.7). Catalysed by adenine phosphoribosyltransferase: KV396_08530.
- Hypoxanthine => IMP. IMP + Diphosphate <=> Hypoxanthine + 5-Phospho-alpha-D-ribose 1-diphosphate (R01132, EC 2.4.2.8). Catalysed by hypoxanthine phosphoribosyltransferase: hpt (KV396_09440).
- Adenine <=> Deoxyadenosine. Deoxyadenosine + Orthophosphate <=> Adenine + 2-Deoxy-D-ribose 1-phosphate (R02557, EC 2.4.2.1). Catalysed by purine-nucleoside phosphorylase: KV396_01020; purine-nucleoside phosphorylase: deoD.
- dAMP <=> dADP. ATP + dAMP <=> ADP + dADP (R01547, EC 2.7.4.3). Catalysed by adenylate kinase: KV396_02750.
- dAMP <=> Deoxyadenosine. dAMP + H2O <=> Deoxyadenosine + Orthophosphate (R02088, EC 3.1.3.5). Catalysed by 5'-nucleotidase: KV396_04790.
- Deoxyadenosine => Deoxyinosine. Deoxyadenosine + H2O <=> Deoxyinosine + Ammonia (R02556, EC 3.5.4.4). Catalysed by adenosine deaminase: KV396_01085.
- Deoxyinosine <=> Hypoxanthine. Deoxyinosine + Orthophosphate <=> Hypoxanthine + 2-Deoxy-D-ribose 1-phosphate (R02748, EC 2.4.2.1). Catalysed by purine-nucleoside phosphorylase: KV396_01020; purine-nucleoside phosphorylase: deoD.
- AMP <=> Adenine. AMP + Diphosphate <=> Adenine + 5-Phospho-alpha-D-ribose 1-diphosphate (R00190, EC 2.4.2.7). Catalysed by adenine phosphoribosyltransferase: KV396_08530.
- Adenosine <=> Adenine. Adenosine + Orthophosphate <=> Adenine + alpha-D-Ribose 1-phosphate (R01561, EC 2.4.2.1). Catalysed by purine-nucleoside phosphorylase: KV396_01020; purine-nucleoside phosphorylase: deoD.
- Xanthine => Xanthosine 5'-phosphate. Xanthosine 5'-phosphate + Diphosphate <=> Xanthine + 5-Phospho-alpha-D-ribose 1-diphosphate (R02142, EC 2.4.2.8). Catalysed by hypoxanthine phosphoribosyltransferase: hpt.
- Xanthosine 5'-phosphate => Xanthosine. Xanthosine 5'-phosphate + H2O <=> Xanthosine + Orthophosphate (R02719, EC 3.1.3.5). Catalysed by 5'-nucleotidase: KV396_04790.
- Xanthosine <=> Xanthine. Xanthosine + Orthophosphate <=> Xanthine + alpha-D-Ribose 1-phosphate (R02297, EC 2.4.2.1). Catalysed by purine-nucleoside phosphorylase: KV396_01020; purine-nucleoside phosphorylase: deoD.
- ADP => P1,P4-Bis(5'-adenosyl)tetraphosphate. ADP + ATP <=> Orthophosphate + P1,P4-Bis(5'-adenosyl)tetraphosphate (R00126, EC 2.7.7.53). Catalysed by ATP adenylyltransferase: KV396_14835.
- 3',5'-Cyclic AMP => AMP. 3',5'-Cyclic AMP + H2O <=> AMP (R00191, EC 3.1.4.53). Catalysed by 3',5'-cyclic-AMP phosphodiesterase: KV396_13105.
- GMP => IMP. IMP + Ammonia + NADP+ <=> GMP + NADPH + H+ (R01134, EC 1.7.1.7). Catalysed by GMP reductase: KV396_12590.
- Guanine => GMP. GMP + Diphosphate <=> Guanine + 5-Phospho-alpha-D-ribose 1-diphosphate (R01229, EC 2.4.2.8). Catalysed by hypoxanthine phosphoribosyltransferase: hpt.
- dGTP => dGMP. dGTP + H2O <=> dGMP + Diphosphate (R01855, EC 3.6.1.-). Catalysed by XTP/dITP diphosphohydrolase: rdgB (KV396_00920).
- dGMP <=> Deoxyguanosine. dGMP + H2O <=> Deoxyguanosine + Orthophosphate (R01968, EC 3.1.3.5). Catalysed by 5'-nucleotidase: KV396_04790.
- dGMP <=> dGDP. ATP + dGMP <=> ADP + dGDP (R02090, EC 2.7.4.8). Catalysed by guanylate kinase: gmk.
- N6-Succino-2-amino-2'-deoxyadenylate => dZMP. N6-Succino-2-amino-2'-deoxyadenylate <=> dZMP + Fumarate (R12851, EC 4.3.2.2). Catalysed by adenylosuccinate lyase: purB.
- dZMP => dZDP. dZMP + ATP <=> dZDP + ADP (R12852, EC 2.7.4.8). Catalysed by guanylate kinase: gmk.
- dZDP => dZTP. dZDP + ATP <=> dZTP + ADP (R12853, EC 2.7.4.6). Catalysed by nucleoside-diphosphate kinase: ndk.
- Deoxyguanosine <=> Guanine. Deoxyguanosine + Orthophosphate <=> Guanine + 2-Deoxy-D-ribose 1-phosphate (R01969, EC 2.4.2.1). Catalysed by purine-nucleoside phosphorylase: KV396_01020; purine-nucleoside phosphorylase: deoD.
- dGTP => Deoxyguanosine. dGTP + H2O <=> Deoxyguanosine + Triphosphate (R01856, EC 3.1.5.1). Catalysed by dGTPase: KV396_15865.
- GTP => Guanosine 3'-diphosphate 5'-triphosphate. ATP + GTP <=> AMP + Guanosine 3'-diphosphate 5'-triphosphate (R00429, EC 2.7.6.5). Catalysed by GTP diphosphokinase / guanosine-3',5'-bis(diphosphate) 3'-diphosphatase: KV396_14775; GTP pyrophosphokinase: KV396_08170.
- Guanosine 3'-diphosphate 5'-triphosphate <=> Guanosine 3',5'-bis(diphosphate). Guanosine 3'-diphosphate 5'-triphosphate + H2O <=> Guanosine 3',5'-bis(diphosphate) + Orthophosphate (R03409, EC 3.6.1.11, 3.6.1.40). Catalysed by exopolyphosphatase / guanosine-5'-triphosphate,3'-diphosphate pyrophosphatase: KV396_10700.
- Guanosine 3',5'-bis(diphosphate) <=> GDP. Guanosine 3',5'-bis(diphosphate) + H2O <=> GDP + Diphosphate (R00336, EC 3.1.7.2). Catalysed by GTP diphosphokinase / guanosine-3',5'-bis(diphosphate) 3'-diphosphatase: KV396_14775.
- IDP <=> ITP. ATP + IDP <=> ADP + ITP (R00722, EC 2.7.4.6). Catalysed by nucleoside-diphosphate kinase: ndk.
- ITP => IMP. ITP + H2O <=> IMP + Diphosphate (R00720, EC 3.6.1.66). Catalysed by XTP/dITP diphosphohydrolase: rdgB.
- alpha-D-Ribose 1-phosphate <=> D-Ribose 5-phosphate (R01057, EC 5.4.2.2). Catalysed by phosphoglucomutase: pgm (KV396_03995).
- XTP => Xanthosine 5'-phosphate. XTP + H2O <=> Xanthosine 5'-phosphate + Diphosphate (R02720, EC 3.6.1.66). Catalysed by XTP/dITP diphosphohydrolase: rdgB.
- dIDP <=> dITP. ATP + dIDP <=> ADP + dITP (R03530, EC 2.7.4.6). Catalysed by nucleoside-diphosphate kinase: ndk.
- dITP => 2'-Deoxyinosine 5'-phosphate. dITP + H2O <=> 2'-Deoxyinosine 5'-phosphate + Diphosphate (R03531, EC 3.6.1.66). Catalysed by XTP/dITP diphosphohydrolase: rdgB.
- Adenylyl sulfate => P1,P4-Bis(5'-adenosyl)tetraphosphate. Adenylyl sulfate + ATP <=> Sulfate + P1,P4-Bis(5'-adenosyl)tetraphosphate (R01618, EC 2.7.7.53). Catalysed by ATP adenylyltransferase: KV396_14835.

This pathway is Purine metabolism - Microbacterium galbinum.
KEGG pathway mgab00230
Class: Metabolism > Nucleotide metabolism

## Modules complete in this genome
- De novo purine biosynthesis, PRPP + glutamine => IMP (M00048)
- Adenine ribonucleotide biosynthesis, IMP => ADP,ATP (M00049)
- Guanine ribonucleotide biosynthesis, IMP => GDP,GTP (M00050)
- Deoxyribonucleotide biosynthesis, ADP/GDP/CDP/UDP => dATP/dGTP/dCTP/dUTP (M00053)
- PRPP biosynthesis, ribose-5P => PRPP (M00005)
